Organism: Homo sapiens
Evidence: text mining, prediction, high-throughput screens or automatic expansion of pathway diagrams; not curated as such by hand

Text-mined or predicted regulation:
- Transcription factors without a cited paper, each regulates transcription of [this gene product]: EGR1 [PAZAR, DoRothEA confidence D]

Target: ATAD3C
Identifier: Q5T2N8
Protein name: ATPase family AAA domain-containing protein 3C